Organism: Oryza sativa japonica Nipponbare
Source: RiceCyc 3.0 (computationally predicted pathway/genome database)

Reaction steps:
1. 5-phosphoribosyl 1-pyrophosphate + uracil => diphosphate + UMP (EC 2.4.2.9)
   enzyme: uracil phosphoribosyltransferase, encoded by LOC_Os05g38170.1 (LOC_OS05G38170.1), LOC_Os11g16370.1 (LOC_OS11G16370.1), LOC_Os02g17320.1 (LOC_OS02G17320.1)
2. UMP + ADP => uridine + ATP (EC 2.7.1.48)
   enzyme: uridine kinase, encoded by LOC_Os01g25880.1 (LOC_OS01G25880.1), LOC_Os04g21110.1 (LOC_OS04G21110.1), LOC_Os01g72800.1 (LOC_OS01G72800.1), LOC_Os04g50880.1 (LOC_OS04G50880.1), LOC_Os02g17320.1 (LOC_OS02G17320.1), LOC_Os02g47020.1 (LOC_OS02G47020.1), LOC_Os02g47860.1 (LOC_OS02G47860.1), LOC_Os11g16370.1 (LOC_OS11G16370.1)
   enzyme: NB-ARC domain containing protein, expressed, encoded by LOC_Os09g14410.1 (LOC_OS09G14410.1)
   enzyme: uracil phosphoribosyltransferase, encoded by LOC_Os09g32820.1 (LOC_OS09G32820.1), LOC_Os08g41790.1 (LOC_OS08G41790.1)
   enzyme: expressed protein, encoded by LOC_Os09g39870.1 (LOC_OS09G39870.1)
   enzyme: thymidylate kinase, encoded by LOC_Os07g43170.1 (LOC_OS07G43170.1)
   enzyme: disease resistance RPP13-like protein 3, putative, expressed, encoded by LOC_Os06g33360.1 (LOC_OS06G33360.1)
   enzyme: ATPase, coupled to transmembrane movement of substances, putative, expressed, encoded by LOC_Os06g51460.1 (LOC_OS06G51460.1), LOC_Os11g07600.1 (LOC_OS11G07600.1)
   enzyme: multidrug resistance protein 17, putative, expressed, encoded by LOC_Os05g04610.1 (LOC_OS05G04610.1)
   enzyme: protein Kinase C630.09c, putative, expressed, encoded by LOC_Os01g48990.1 (LOC_OS01G48990.1)
   enzyme: retrotransposon protein, putative, Ty3-gypsy subclass, encoded by LOC_Os04g02460.1 (LOC_OS04G02460.1)
   enzyme: multidrug resistance protein 13, putative, expressed, encoded by LOC_Os04g40570.1 (LOC_OS04G40570.1)
   enzyme: disease resistance protein RFL1, putative, expressed, encoded by LOC_Os03g10910.1 (LOC_OS03G10910.1)
   enzyme: ATP-dependent transporter ycf16, putative, expressed, encoded by LOC_Os03g21490.1 (LOC_OS03G21490.1)
   enzyme: multidrug resistance protein 4, putative, expressed, encoded by LOC_Os02g21750.1 (LOC_OS02G21750.1)
   enzyme: multidrug resistance protein 2, putative, expressed, encoded by LOC_Os02g46680.1 (LOC_OS02G46680.1)
   enzyme: ATP-binding cassette sub-family B member 8, mitochondrial precursor, putative, expressed, encoded by LOC_Os01g68330.1 (LOC_OS01G68330.1)
   enzyme: ATP binding protein, putative, expressed, encoded by LOC_Os12g40880.1 (LOC_OS12G40880.1)
   enzyme: resistance protein, putative, expressed, encoded by LOC_Os11g11920.1 (LOC_OS11G11920.1)
   enzyme: ABC transporter-like protein, putative, expressed, encoded by LOC_Os11g22350.1 (LOC_OS11G22350.1)
   enzyme: retrotransposon protein, putative, unclassified, encoded by LOC_Os11g29014.1 (LOC_OS11G29014.1)
   enzyme: RGH2A, putative, expressed, encoded by LOC_Os10g22484.1 (LOC_OS10G22484.1)
3. ammonia + uridine => H2O + cytidine (EC 3.5.4.5)
   enzyme: cytidine deaminase, encoded by LOC_Os06g40910.1 (LOC_OS06G40910.1), LOC_Os01g51540.1 (LOC_OS01G51540.1)
4. cytidine + ATP => CMP + ADP (EC 2.7.1.-)
   no enzyme is linked to this step in the database
5. ATP + CMP => ADP + CDP (EC 2.7.4.14)
   no enzyme is linked to this step in the database
6. phosphate + guanosine => ribose-1-phosphate + guanine (EC 2.4.2.15)
   no enzyme is linked to this step in the database
7. 5-phosphoribosyl 1-pyrophosphate + guanine => diphosphate + GMP (EC 2.4.2.8)
   enzyme: hypoxanthine phosphoribosyltransferase, encoded by LOC_Os05g08950.1 (LOC_OS05G08950.1)
8. GMP + ATP => GDP + ADP (EC 2.7.4.8)
   enzyme: guanylate kinase, encoded by LOC_Os03g20460.1 (LOC_OS03G20460.1)
9. deoxyribose-1-phosphate + thymine => phosphate + thymidine (EC 2.4.2.4)
   no enzyme is linked to this step in the database
10. thymidine + ATP => dTMP + ADP (EC 2.7.1.21)
   enzyme: thymidine kinase, encoded by LOC_Os03g02200.1 (LOC_OS03G02200.1)
11. dTMP + 7,8-dihydrofolate => 5,10-methylene-THF + dUMP (EC 2.1.1.45)
   enzyme: thymidylate synthase, encoded by LOC_Os12g26060.1 (LOC_OS12G26060.1), LOC_Os11g29390.1 (LOC_OS11G29390.1)
12. ATP + dTMP => ADP + dTDP (EC 2.7.4.9)
   enzyme: thymidylate kinase, encoded by LOC_Os07g44630.1 (LOC_OS07G44630.1), LOC_Os08g19140.1 (LOC_OS08G19140.1), LOC_Os06g10200.1 (LOC_OS06G10200.1), LOC_Os06g02000.1 (LOC_OS06G02000.1), LOC_Os03g20460.1 (LOC_OS03G20460.1), LOC_Os02g53790.1 (LOC_OS02G53790.1)
   enzyme: expressed protein, encoded by LOC_Os05g03440.1 (LOC_OS05G03440.1)
   follows step 10
13. adenosine + phosphate => ribose-1-phosphate + adenine (EC 2.4.2.-)
   no enzyme is linked to this step in the database
14. 5-phosphoribosyl 1-pyrophosphate + adenine => AMP + diphosphate (EC 2.4.2.7)
   enzyme: orotate phosphoribosyltransferase, encoded by LOC_Os07g30150.1 (LOC_OS07G30150.1)
   enzyme: adenine phosphoribosyltransferase, encoded by LOC_Os04g42520.1 (LOC_OS04G42520.1), LOC_Os02g40010.1 (LOC_OS02G40010.1), LOC_Os05g38170.1 (LOC_OS05G38170.1), LOC_Os12g39860.1 (LOC_OS12G39860.1), LOC_Os12g40130.1 (LOC_OS12G40130.1)
15. AMP + ATP => 2 ADP (EC 2.7.4.3)
   enzyme: adenylate kinase, encoded by LOC_Os08g19140.1 (LOC_OS08G19140.1), LOC_Os08g02540.1 (LOC_OS08G02540.1), LOC_Os08g01770.1 (LOC_OS08G01770.1), LOC_Os07g43170.1 (LOC_OS07G43170.1), LOC_Os06g10200.1 (LOC_OS06G10200.1), LOC_Os06g02000.1 (LOC_OS06G02000.1), LOC_Os04g57540.1 (LOC_OS04G57540.1), LOC_Os04g01530.1 (LOC_OS04G01530.1), LOC_Os03g03820.1 (LOC_OS03G03820.1), LOC_Os02g53790.1 (LOC_OS02G53790.1), LOC_Os12g13380.1 (LOC_OS12G13380.1), LOC_Os11g20790.1 (LOC_OS11G20790.1)
16. ATP + UMP => ADP + UDP (EC 2.7.4.-)
   enzyme: uridylate kinase, encoded by LOC_Os06g02000.1 (LOC_OS06G02000.1), LOC_Os04g33300.1 (LOC_OS04G33300.1)
   follows step 1
17. ATP + D-ribose-5-phosphate => 5-phosphoribosyl 1-pyrophosphate + AMP (EC 2.7.6.1)
   enzyme: ribose-phosphate pyrophosphokinase 2, putative, expressed, encoded by LOC_Os06g41360.1 (LOC_OS06G41360.1)
   enzyme: ribose-phosphate pyrophosphokinase 3, putative, expressed, encoded by LOC_Os01g52530.1 (LOC_OS01G52530.1)
   enzyme: ribose-phosphate diphosphokinase, encoded by LOC_Os02g03540.1 (LOC_OS02G03540.1), LOC_Os02g48390.1 (LOC_OS02G48390.1)

Genes (61): LOC_Os05g38170.1, LOC_Os11g16370.1, LOC_Os02g17320.1, LOC_Os01g25880.1, LOC_Os09g14410.1, LOC_Os09g32820.1, LOC_Os09g39870.1, LOC_Os08g41790.1, LOC_Os07g43170.1, LOC_Os06g33360.1, LOC_Os06g51460.1, LOC_Os05g04610.1, LOC_Os01g48990.1, LOC_Os04g02460.1, LOC_Os04g21110.1, LOC_Os01g72800.1, LOC_Os04g40570.1, LOC_Os04g50880.1, LOC_Os03g10910.1, LOC_Os03g21490.1, LOC_Os02g21750.1, LOC_Os02g46680.1, LOC_Os02g47020.1, LOC_Os02g47860.1, LOC_Os01g68330.1, LOC_Os12g40880.1, LOC_Os11g07600.1, LOC_Os11g11920.1, LOC_Os11g22350.1, LOC_Os11g29014.1, LOC_Os10g22484.1, LOC_Os06g40910.1, LOC_Os01g51540.1, LOC_Os05g08950.1, LOC_Os03g20460.1, LOC_Os03g02200.1, LOC_Os12g26060.1, LOC_Os11g29390.1, LOC_Os07g44630.1, LOC_Os05g03440.1, LOC_Os08g19140.1, LOC_Os06g10200.1, LOC_Os06g02000.1, LOC_Os02g53790.1, LOC_Os07g30150.1, LOC_Os04g42520.1, LOC_Os02g40010.1, LOC_Os12g39860.1, LOC_Os12g40130.1, LOC_Os08g02540.1, LOC_Os08g01770.1, LOC_Os04g57540.1, LOC_Os04g01530.1, LOC_Os03g03820.1, LOC_Os12g13380.1, LOC_Os11g20790.1, LOC_Os04g33300.1, LOC_Os06g41360.1, LOC_Os01g52530.1, LOC_Os02g03540.1, LOC_Os02g48390.1

Pathway name: salvage pathways of purine and pyrimidine nucleotides

Identifier: P1-PWY
Synonyms: purine and pyrimidine metabolism
Pathway class: Pyrimidine Nucleotide Biosynthesis; Purine Nucleotide Biosynthesis
Expected taxonomic range: Bacteria
Evidence: computational
